Pathway: Lysine degradation - Desulforamulus ruminis
KEGG pathway dru00310
Organism: Desulforamulus ruminis (Prokaryotes > Bacteria > Clostridia > Desulforamulus)
The steps and any description are KEGG's general ones. This genome's genes are matched to them by orthology.
Class: Metabolism > Amino acid metabolism

Reactions
- Enzyme N6-(dihydrolipoyl)lysine => Enzyme N6-(lipoyl)lysine. Enzyme N6-(dihydrolipoyl)lysine + NAD+ <=> Enzyme N6-(lipoyl)lysine + NADH + H+ (R07618, EC 1.8.1.4). Catalysed by dihydrolipoyl dehydrogenase: Desru_1663, Desru_2485, Desru_3401.
- Cadaverine => 5-Aminopentanal. Cadaverine + 2-Oxoglutarate <=> 5-Aminopentanal + L-Glutamate (R12214, EC 2.6.1.82). Catalysed by putrescine aminotransferase: Desru_1796.
- 4-Trimethylammoniobutanal => 4-Trimethylammoniobutanoate. 4-Trimethylammoniobutanal + NAD+ + H2O <=> 4-Trimethylammoniobutanoate + NADH + H+ (R03283, EC 1.2.1.3). Catalysed by aldehyde dehydrogenase (NAD+): Desru_3510.
